Migut.C00546 targets
Mimulus guttatus, PlantRegMap

Method: promoter scan with the factor's binding motif, no further support

Genes with the motif in their promoter (2176):
Migut.A00028, Migut.A00047, Migut.A00077, Migut.A00078, Migut.A00099, Migut.A00115, Migut.A00131, Migut.A00153, Migut.A00171, Migut.A00191, Migut.A00227, Migut.A00262, Migut.A00268, Migut.A00273, Migut.A00274, Migut.A00281, Migut.A00283, Migut.A00288, Migut.A00300, Migut.A00321, Migut.A00336, Migut.A00339, Migut.A00341, Migut.A00362, Migut.A00364,
Migut.A00370, Migut.A00385, Migut.A00433, Migut.A00438, Migut.A00455, Migut.A00456, Migut.A00467, Migut.A00481, Migut.A00511, Migut.A00516, Migut.A00518, Migut.A00531, Migut.A00541, Migut.A00545, Migut.A00553, Migut.A00556, Migut.A00584, Migut.A00591, Migut.A00598, Migut.A00601, Migut.A00602, Migut.A00615, Migut.A00629, Migut.A00635, Migut.A00636,
Migut.A00651, Migut.A00657, Migut.A00677, Migut.A00696, Migut.A00731, Migut.A00757, Migut.A00766, Migut.A00778, Migut.A00782, Migut.A00795, Migut.A00803, Migut.A00810, Migut.A00820, Migut.A00826, Migut.A00831, Migut.A00878, Migut.A00920, Migut.A00927, Migut.A00954, Migut.A00956, Migut.A00960, Migut.A00983, Migut.A01006, Migut.A01020, Migut.A01022,
Migut.A01025, Migut.A01045, Migut.A01047, Migut.A01078, Migut.A01079, Migut.A01080, Migut.A01084, Migut.A01087, Migut.A01090, Migut.A01113, Migut.A01141, Migut.A01146, Migut.A01147, Migut.A01156, Migut.A01160, Migut.A01177, Migut.A01182, Migut.A01183, Migut.A01184, Migut.A01185, Migut.A01189, Migut.A01191, Migut.A01193, Migut.A01194, Migut.A01195,
Migut.A01197, Migut.A01202, Migut.A01210, Migut.A01211, Migut.A01214, Migut.A01215, Migut.A01216, Migut.A01217, Migut.A01219, Migut.A01222, Migut.A01223, Migut.A01224, Migut.A01225, Migut.A01226, Migut.A01227, Migut.A01229, Migut.A01230, Migut.A01231, Migut.A01233, Migut.A01234, Migut.A01236, Migut.A01238, Migut.A01239, Migut.B00006, Migut.B00013,
Migut.B00014, Migut.B00017, Migut.B00032, Migut.B00048, Migut.B00049, Migut.B00057, Migut.B00085, Migut.B00086, Migut.B00097, Migut.B00104, Migut.B00107, Migut.B00123, Migut.B00139, Migut.B00164, Migut.B00166, Migut.B00167, Migut.B00175, Migut.B00178, Migut.B00203, Migut.B00207, Migut.B00208, Migut.B00233, Migut.B00239, Migut.B00242, Migut.B00255,
Migut.B00280, Migut.B00306, Migut.B00313, Migut.B00327, Migut.B00336, Migut.B00358, Migut.B00393, Migut.B00415, Migut.B00426, Migut.B00437, Migut.B00445, Migut.B00457, Migut.B00458, Migut.B00469, Migut.B00473, Migut.B00482, Migut.B00488, Migut.B00500, Migut.B00505, Migut.B00526, Migut.B00556, Migut.B00578, Migut.B00590, Migut.B00591, Migut.B00593,
Migut.B00595, Migut.B00624, Migut.B00641, Migut.B00655, Migut.B00669, Migut.B00719, Migut.B00724, Migut.B00761, Migut.B00763, Migut.B00777, Migut.B00778, Migut.B00786, Migut.B00789, Migut.B00793, Migut.B00818, Migut.B00827, Migut.B00857, Migut.B00862, Migut.B00869, Migut.B00878, Migut.B00885, Migut.B00893, Migut.B00898, Migut.B00901, Migut.B00907,
Migut.B00916, Migut.B00925, Migut.B00937, Migut.B00940, Migut.B00943, Migut.B00961, Migut.B00963, Migut.B00964, Migut.B00997, Migut.B01019, Migut.B01030, Migut.B01046, Migut.B01047, Migut.B01049, Migut.B01066, Migut.B01076, Migut.B01081, Migut.B01105, Migut.B01107, Migut.B01108, Migut.B01110, Migut.B01138, Migut.B01143, Migut.B01147, Migut.B01171,
Migut.B01192, Migut.B01239, Migut.B01242, Migut.B01260, Migut.B01261, Migut.B01263, Migut.B01264, Migut.B01276, Migut.B01278, Migut.B01293, Migut.B01333, Migut.B01375, Migut.B01377, Migut.B01383, Migut.B01396, Migut.B01404, Migut.B01466, Migut.B01482, Migut.B01496, Migut.B01507, Migut.B01523, Migut.B01533, Migut.B01558, Migut.B01582, Migut.B01589,
Migut.B01593, Migut.B01596, Migut.B01623, Migut.B01624, Migut.B01641, Migut.B01651, Migut.B01672, Migut.B01676, Migut.B01694, Migut.B01695, Migut.B01698, Migut.B01708, Migut.B01715, Migut.B01734, Migut.B01741, Migut.B01742, Migut.B01746, Migut.B01750, Migut.B01760, Migut.B01763, Migut.B01771, Migut.B01773, Migut.B01776, Migut.B01798, Migut.B01805,
Migut.B01813, Migut.B01819, Migut.B01835, Migut.B01852, Migut.B01872, Migut.B01879, Migut.B01890, Migut.B01916, Migut.B01918, Migut.C00010, Migut.C00029, Migut.C00044, Migut.C00045, Migut.C00059, Migut.C00072, Migut.C00150, Migut.C00153, Migut.C00157, Migut.C00164, Migut.C00174, Migut.C00199, Migut.C00203, Migut.C00204, Migut.C00205, Migut.C00206,
Migut.C00225, Migut.C00229, Migut.C00272, Migut.C00299, Migut.C00300, Migut.C00301, Migut.C00304, Migut.C00307, Migut.C00309, Migut.C00318, Migut.C00319, Migut.C00329, Migut.C00345, Migut.C00361, Migut.C00381, Migut.C00404, Migut.C00406, Migut.C00407, Migut.C00409, Migut.C00427, Migut.C00464, Migut.C00489, Migut.C00491, Migut.C00499, Migut.C00512,
Migut.C00514, Migut.C00523, Migut.C00524, Migut.C00527, Migut.C00530, Migut.C00532, Migut.C00537, Migut.C00539, Migut.C00540, Migut.C00550, Migut.C00579, Migut.C00598, Migut.C00599, Migut.C00620, Migut.C00622, Migut.C00623, Migut.C00635, Migut.C00636, Migut.C00648, Migut.C00651, Migut.C00664, Migut.C00665, Migut.C00683, Migut.C00702, Migut.C00713,
Migut.C00715, Migut.C00721, Migut.C00727, Migut.C00729, Migut.C00733, Migut.C00739, Migut.C00743, Migut.C00776, Migut.C00788, Migut.C00801, Migut.C00812, Migut.C00817, Migut.C00846, Migut.C00851, Migut.C00852, Migut.C00876, Migut.C00877, Migut.C00903, Migut.C00904, Migut.C00945, Migut.C00974, Migut.C00978, Migut.C00982, Migut.C00996, Migut.C01025,
Migut.C01035, Migut.C01046, Migut.C01070, Migut.C01081, Migut.C01088, Migut.C01095, Migut.C01105, Migut.C01119, Migut.C01156, Migut.C01160, Migut.C01173, Migut.C01182, Migut.C01227, Migut.C01228, Migut.C01233, Migut.C01238, Migut.C01251, Migut.C01262, Migut.C01265, Migut.C01271, Migut.C01288, Migut.C01316, Migut.C01378, Migut.C01379, Migut.C01393,
Migut.C01394, Migut.C01409, Migut.C01410, Migut.D00002, Migut.D00011, Migut.D00019, Migut.D00043, Migut.D00048, Migut.D00049, Migut.D00053, Migut.D00055, Migut.D00062, Migut.D00073, Migut.D00074, Migut.D00092, Migut.D00096, Migut.D00150, Migut.D00154, Migut.D00182, Migut.D00187, Migut.D00188, Migut.D00261, Migut.D00286, Migut.D00287, Migut.D00294,
Migut.D00303, Migut.D00310, Migut.D00312, Migut.D00313, Migut.D00316, Migut.D00346, Migut.D00348, Migut.D00350, Migut.D00377, Migut.D00399, Migut.D00419, Migut.D00422, Migut.D00439, Migut.D00440, Migut.D00482, Migut.D00512, Migut.D00514, Migut.D00549, Migut.D00572, Migut.D00576, Migut.D00603, Migut.D00613, Migut.D00622, Migut.D00630, Migut.D00647,
Migut.D00651, Migut.D00657, Migut.D00670, Migut.D00682, Migut.D00683, Migut.D00688, Migut.D00689, Migut.D00723, Migut.D00725, Migut.D00750, Migut.D00754, Migut.D00772, Migut.D00787, Migut.D00798, Migut.D00807, Migut.D00815, Migut.D00816, Migut.D00861, Migut.D00868, Migut.D00871, Migut.D00874, Migut.D00877, Migut.D00881, Migut.D00895, Migut.D00896,
Migut.D00915, Migut.D00919, Migut.D00920, Migut.D00937, Migut.D00950, Migut.D00968, Migut.D00974, Migut.D00987, Migut.D01001, Migut.D01015, Migut.D01028, Migut.D01035, Migut.D01060, Migut.D01072, Migut.D01082, Migut.D01083, Migut.D01100, Migut.D01134, Migut.D01135, Migut.D01172, Migut.D01188, Migut.D01221, Migut.D01241, Migut.D01242, Migut.D01246,
Migut.D01257, Migut.D01261, Migut.D01294, Migut.D01309, Migut.D01322, Migut.D01437, Migut.D01440, Migut.D01441, Migut.D01447, Migut.D01489, Migut.D01490, Migut.D01500, Migut.D01527, Migut.D01549, Migut.D01562, Migut.D01574, Migut.D01589, Migut.D01595, Migut.D01652, Migut.D01660, Migut.D01681, Migut.D01691, Migut.D01727, Migut.D01737, Migut.D01748,
Migut.D01749, Migut.D01758, Migut.D01759, Migut.D01760, Migut.D01794, Migut.D01795, Migut.D01814, Migut.D01823, Migut.D01826, Migut.D01836, Migut.D01847, Migut.D01869, Migut.D01887, Migut.D01890, Migut.D01897, Migut.D01920, Migut.D01926, Migut.D01946, Migut.D01957, Migut.D01959, Migut.D01985, Migut.D02023, Migut.D02028, Migut.D02029, Migut.D02032,
Migut.D02039, Migut.D02069, Migut.D02098, Migut.D02121, Migut.D02123, Migut.D02145, Migut.D02150, Migut.D02155, Migut.D02163, Migut.D02168, Migut.D02177, Migut.D02180, Migut.D02185, Migut.D02195, Migut.D02203, Migut.D02204, Migut.D02206, Migut.D02207, Migut.D02222, Migut.D02261, Migut.D02263, Migut.D02272, Migut.D02278, Migut.D02279, Migut.D02287,
Migut.D02299, Migut.D02303, Migut.D02326, Migut.D02385, Migut.D02388, Migut.D02408, Migut.D02435, Migut.D02437, Migut.D02441, Migut.D02442, Migut.D02447, Migut.D02454, Migut.D02462, Migut.D02471, Migut.D02479, Migut.D02490, Migut.D02512, Migut.D02522, Migut.D02526, Migut.D02538, Migut.D02539, Migut.D02544, Migut.D02545, Migut.D02546, Migut.D02598,
Migut.E00006, Migut.E00008, Migut.E00016, Migut.E00026, Migut.E00037, Migut.E00038, Migut.E00051, Migut.E00052, Migut.E00068, Migut.E00069, Migut.E00079, Migut.E00096, Migut.E00111, Migut.E00112, Migut.E00115, Migut.E00156, Migut.E00176, Migut.E00179, Migut.E00197, Migut.E00212, Migut.E00243, Migut.E00246, Migut.E00274, Migut.E00276, Migut.E00285,
Migut.E00302, Migut.E00365, Migut.E00411, Migut.E00413, Migut.E00426, Migut.E00427, Migut.E00428, Migut.E00434, Migut.E00466, Migut.E00486, Migut.E00498, Migut.E00506, Migut.E00513, Migut.E00521, Migut.E00537, Migut.E00550, Migut.E00573, Migut.E00583, Migut.E00589, Migut.E00591, Migut.E00600, Migut.E00606, Migut.E00611, Migut.E00627, Migut.E00635,
Migut.E00643, Migut.E00651, Migut.E00652, Migut.E00664, Migut.E00665, Migut.E00678, Migut.E00681, Migut.E00704, Migut.E00715, Migut.E00720, Migut.E00738, Migut.E00808, Migut.E00827, Migut.E00836, Migut.E00858, Migut.E00886, Migut.E00911, Migut.E00913, Migut.E00932, Migut.E00949, Migut.E00958, Migut.E00964, Migut.E00965, Migut.E00967, Migut.E00974,
Migut.E01012, Migut.E01013, Migut.E01021, Migut.E01064, Migut.E01074, Migut.E01086, Migut.E01095, Migut.E01102, Migut.E01155, Migut.E01179, Migut.E01185, Migut.E01199, Migut.E01213, Migut.E01214, Migut.E01222, Migut.E01251, Migut.E01260, Migut.E01272, Migut.E01283, Migut.E01297, Migut.E01300, Migut.E01309, Migut.E01311, Migut.E01334, Migut.E01342,
Migut.E01344, Migut.E01386, Migut.E01395, Migut.E01399, Migut.E01402, Migut.E01404, Migut.E01409, Migut.E01415, Migut.E01422, Migut.E01459, Migut.E01469, Migut.E01502, Migut.E01506, Migut.E01514, Migut.E01519, Migut.E01527, Migut.E01531, Migut.E01543, Migut.E01555, Migut.E01578, Migut.E01584, Migut.E01593, Migut.E01595, Migut.E01596, Migut.E01599,
Migut.E01615, Migut.E01618, Migut.E01619, Migut.E01630, Migut.E01647, Migut.E01670, Migut.E01681, Migut.E01683, Migut.E01685, Migut.E01686, Migut.E01691, Migut.E01727, Migut.E01739, Migut.E01779, Migut.F00012, Migut.F00028, Migut.F00041, Migut.F00067, Migut.F00075, Migut.F00077, Migut.F00087, Migut.F00120, Migut.F00121, Migut.F00185, Migut.F00228,
Migut.F00255, Migut.F00269, Migut.F00313, Migut.F00330, Migut.F00347, Migut.F00349, Migut.F00374, Migut.F00405, Migut.F00412, Migut.F00413, Migut.F00428, Migut.F00429, Migut.F00436, Migut.F00450, Migut.F00454, Migut.F00458, Migut.F00462, Migut.F00475, Migut.F00486, Migut.F00500, Migut.F00517, Migut.F00525, Migut.F00560, Migut.F00611, Migut.F00630,
Migut.F00684, Migut.F00699, Migut.F00702, Migut.F00718, Migut.F00742, Migut.F00755, Migut.F00756, Migut.F00775, Migut.F00777, Migut.F00784, Migut.F00791, Migut.F00796, Migut.F00800, Migut.F00824, Migut.F00843, Migut.F00885, Migut.F00896, Migut.F00903, Migut.F00926, Migut.F00927, Migut.F00942, Migut.F00952, Migut.F00966, Migut.F00976, Migut.F00978,
Migut.F00984, Migut.F01015, Migut.F01020, Migut.F01032, Migut.F01071, Migut.F01094, Migut.F01101, Migut.F01110, Migut.F01139, Migut.F01148, Migut.F01165, Migut.F01194, Migut.F01208, Migut.F01215, Migut.F01218, Migut.F01225, Migut.F01252, Migut.F01273, Migut.F01276, Migut.F01277, Migut.F01280, Migut.F01281, Migut.F01290, Migut.F01296, Migut.F01304,
Migut.F01312, Migut.F01316, Migut.F01368, Migut.F01377, Migut.F01383, Migut.F01393, Migut.F01408, Migut.F01416, Migut.F01417, Migut.F01418, Migut.F01421, Migut.F01435, Migut.F01437, Migut.F01440, Migut.F01458, Migut.F01468, Migut.F01494, Migut.F01501, Migut.F01503, Migut.F01505, Migut.F01523, Migut.F01529, Migut.F01530, Migut.F01551, Migut.F01555,
Migut.F01559, Migut.F01563, Migut.F01584, Migut.F01587, Migut.F01590, Migut.F01615, Migut.F01617, Migut.F01622, Migut.F01623, Migut.F01634, Migut.F01638, Migut.F01668, Migut.F01698, Migut.F01709, Migut.F01731, Migut.F01786, Migut.F01793, Migut.F01796, Migut.F01803, Migut.F01808, Migut.F01815, Migut.F01833, Migut.F01847, Migut.F01848, Migut.F01871,
Migut.F01882, Migut.F01894, Migut.F01919, Migut.F01921, Migut.F01922, Migut.F01945, Migut.F01947, Migut.F01960, Migut.F01969, Migut.F01973, Migut.F02016, Migut.F02017, Migut.F02029, Migut.F02033, Migut.F02045, Migut.F02054, Migut.F02061, Migut.F02081, Migut.F02082, Migut.F02100, Migut.F02101, Migut.F02108, Migut.G00005, Migut.G00022, Migut.G00036,
Migut.G00042, Migut.G00044, Migut.G00050, Migut.G00059, Migut.G00064, Migut.G00138, Migut.G00157, Migut.G00158, Migut.G00161, Migut.G00176, Migut.G00211, Migut.G00222, Migut.G00234, Migut.G00264, Migut.G00286, Migut.G00294, Migut.G00297, Migut.G00309, Migut.G00316, Migut.G00338, Migut.G00342, Migut.G00367, Migut.G00412, Migut.G00426, Migut.G00429,
Migut.G00440, Migut.G00450, Migut.G00451, Migut.G00454, Migut.G00464, Migut.G00476, Migut.G00478, Migut.G00484, Migut.G00488, Migut.G00490, Migut.G00517, Migut.G00520, Migut.G00524, Migut.G00534, Migut.G00536, Migut.G00550, Migut.G00554, Migut.G00577, Migut.G00584, Migut.G00601, Migut.G00611, Migut.G00613, Migut.G00622, Migut.G00626, Migut.G00683,
Migut.G00712, Migut.G00728, Migut.G00734, Migut.G00737, Migut.G00739, Migut.G00758, Migut.G00782, Migut.G00791, Migut.G00795, Migut.G00812, Migut.G00815, Migut.G00824, Migut.G00838, Migut.G00876, Migut.G00877, Migut.G00886, Migut.G00887, Migut.G00893, Migut.G00895, Migut.G00896, Migut.G00900, Migut.G00901, Migut.G00907, Migut.G00910, Migut.G00919,
Migut.G00920, Migut.G00936, Migut.G00945, Migut.G00984, Migut.G00985, Migut.G01005, Migut.G01015, Migut.G01045, Migut.G01073, Migut.G01112, Migut.G01116, Migut.G01137, Migut.G01143, Migut.G01148, Migut.G01183, Migut.G01220, Migut.G01221, Migut.G01223, Migut.G01234, Migut.G01248, Migut.G01257, Migut.G01263, Migut.G01285, Migut.G01286, Migut.G01295,
Migut.G01296, Migut.G01300, Migut.G01301, Migut.G01302, Migut.G01307, Migut.G01315, Migut.G01324, Migut.G01346, Migut.H00008, Migut.H00028, Migut.H00048, Migut.H00051, Migut.H00055, Migut.H00057, Migut.H00068, Migut.H00069, Migut.H00078, Migut.H00088, Migut.H00093, Migut.H00116, Migut.H00130, Migut.H00131, Migut.H00142, Migut.H00150, Migut.H00154,
Migut.H00156, Migut.H00157, Migut.H00158, Migut.H00162, Migut.H00166, Migut.H00179, Migut.H00189, Migut.H00198, Migut.H00211, Migut.H00224, Migut.H00245, Migut.H00248, Migut.H00263, Migut.H00266, Migut.H00267, Migut.H00270, Migut.H00279, Migut.H00280, Migut.H00287, Migut.H00304, Migut.H00329, Migut.H00333, Migut.H00337, Migut.H00345, Migut.H00349,
Migut.H00350, Migut.H00362, Migut.H00364, Migut.H00368, Migut.H00370, Migut.H00373, Migut.H00382, Migut.H00393, Migut.H00403, Migut.H00439, Migut.H00472, Migut.H00475, Migut.H00520, Migut.H00539, Migut.H00544, Migut.H00567, Migut.H00591, Migut.H00608, Migut.H00643, Migut.H00645, Migut.H00650, Migut.H00669, Migut.H00679, Migut.H00686, Migut.H00688,
Migut.H00690, Migut.H00738, Migut.H00745, Migut.H00760, Migut.H00797, Migut.H00824, Migut.H00840, Migut.H00865, Migut.H00866, Migut.H00889, Migut.H00905, Migut.H00913, Migut.H00915, Migut.H00952, Migut.H00956, Migut.H00960, Migut.H00987, Migut.H00988, Migut.H00989, Migut.H00994, Migut.H00999, Migut.H01010, Migut.H01018, Migut.H01061, Migut.H01071,
Migut.H01072, Migut.H01098, Migut.H01101, Migut.H01134, Migut.H01150, Migut.H01155, Migut.H01157, Migut.H01159, Migut.H01161, Migut.H01174, Migut.H01194, Migut.H01200, Migut.H01221, Migut.H01225, Migut.H01235, Migut.H01239, Migut.H01250, Migut.H01260, Migut.H01261, Migut.H01341, Migut.H01343, Migut.H01344, Migut.H01360, Migut.H01369, Migut.H01393,
Migut.H01402, Migut.H01410, Migut.H01412, Migut.H01421, Migut.H01462, Migut.H01517, Migut.H01551, Migut.H01555, Migut.H01576, Migut.H01597, Migut.H01604, Migut.H01631, Migut.H01654, Migut.H01658, Migut.H01697, Migut.H01709, Migut.H01713, Migut.H01718, Migut.H01734, Migut.H01745, Migut.H01756, Migut.H01769, Migut.H01774, Migut.H01789, Migut.H01798,
Migut.H01861, Migut.H01891, Migut.H01892, Migut.H01914, Migut.H01918, Migut.H01920, Migut.H01926, Migut.H01930, Migut.H01935, Migut.H01945, Migut.H01955, Migut.H01971, Migut.H02001, Migut.H02009, Migut.H02010, Migut.H02012, Migut.H02014, Migut.H02028, Migut.H02031, Migut.H02048, Migut.H02068, Migut.H02070, Migut.H02071, Migut.H02074, Migut.H02077,
Migut.H02081, Migut.H02091, Migut.H02117, Migut.H02120, Migut.H02134, Migut.H02141, Migut.H02153, Migut.H02156, Migut.H02196, Migut.H02199, Migut.H02202, Migut.H02203, Migut.H02212, Migut.H02222, Migut.H02234, Migut.H02239, Migut.H02259, Migut.H02283, Migut.H02302, Migut.H02318, Migut.H02328, Migut.H02332, Migut.H02341, Migut.H02370, Migut.H02373,
Migut.H02374, Migut.H02381, Migut.H02394, Migut.H02397, Migut.H02413, Migut.H02421, Migut.H02448, Migut.H02463, Migut.H02486, Migut.H02496, Migut.H02499, Migut.H02524, Migut.H02527, Migut.H02528, Migut.H02541, Migut.H02553, Migut.I00005, Migut.I00037, Migut.I00050, Migut.I00052, Migut.I00065, Migut.I00079, Migut.I00089, Migut.I00117, Migut.I00124,
Migut.I00128, Migut.I00134, Migut.I00150, Migut.I00194, Migut.I00203, Migut.I00211, Migut.I00216, Migut.I00235, Migut.I00239, Migut.I00246, Migut.I00248, Migut.I00272, Migut.I00286, Migut.I00291, Migut.I00320, Migut.I00335, Migut.I00382, Migut.I00385, Migut.I00420, Migut.I00434, Migut.I00454, Migut.I00459, Migut.I00520, Migut.I00525, Migut.I00528,
Migut.I00529, Migut.I00531, Migut.I00532, Migut.I00534, Migut.I00549, Migut.I00583, Migut.I00593, Migut.I00597, Migut.I00606, Migut.I00610, Migut.I00611, Migut.I00642, Migut.I00662, Migut.I00695, Migut.I00708, Migut.I00761, Migut.I00763, Migut.I00780, Migut.I00825, Migut.I00840, Migut.I00841, Migut.I00871, Migut.I00872, Migut.I00912, Migut.I00921,
Migut.I00962, Migut.I01002, Migut.I01020, Migut.I01052, Migut.I01099, Migut.I01100, Migut.I01172, Migut.I01176, Migut.I01178, Migut.I01185, Migut.I01191, Migut.I01192, Migut.I01215, Migut.J00026, Migut.J00028, Migut.J00045, Migut.J00049, Migut.J00053, Migut.J00062, Migut.J00075, Migut.J00082, Migut.J00085, Migut.J00118, Migut.J00130, Migut.J00135,
Migut.J00142, Migut.J00147, Migut.J00148, Migut.J00169, Migut.J00217, Migut.J00255, Migut.J00260, Migut.J00266, Migut.J00268, Migut.J00274, Migut.J00293, Migut.J00295, Migut.J00352, Migut.J00358, Migut.J00379, Migut.J00380, Migut.J00388, Migut.J00390, Migut.J00398, Migut.J00404, Migut.J00418, Migut.J00447, Migut.J00473, Migut.J00479, Migut.J00485,
Migut.J00540, Migut.J00546, Migut.J00576, Migut.J00604, Migut.J00620, Migut.J00643, Migut.J00692, Migut.J00695, Migut.J00702, Migut.J00717, Migut.J00735, Migut.J00745, Migut.J00752, Migut.J00760, Migut.J00824, Migut.J00839, Migut.J00859, Migut.J00862, Migut.J00879, Migut.J00881, Migut.J00887, Migut.J00909, Migut.J00926, Migut.J00934, Migut.J00949,
Migut.J00961, Migut.J00989, Migut.J00997, Migut.J01003, Migut.J01021, Migut.J01025, Migut.J01026, Migut.J01038, Migut.J01065, Migut.J01072, Migut.J01083, Migut.J01091, Migut.J01115, Migut.J01128, Migut.J01162, Migut.J01175, Migut.J01210, Migut.J01246, Migut.J01252, Migut.J01256, Migut.J01269, Migut.J01273, Migut.J01275, Migut.J01278, Migut.J01281,
Migut.J01290, Migut.J01295, Migut.J01298, Migut.J01311, Migut.J01335, Migut.J01347, Migut.J01356, Migut.J01365, Migut.J01379, Migut.J01380, Migut.J01384, Migut.J01400, Migut.J01422, Migut.J01424, Migut.J01459, Migut.J01461, Migut.J01473, Migut.J01487, Migut.J01488, Migut.J01493, Migut.J01495, Migut.J01515, Migut.J01522, Migut.J01550, Migut.J01554,
Migut.J01556, Migut.J01579, Migut.J01633, Migut.J01663, Migut.J01697, Migut.J01703, Migut.J01704, Migut.J01733, Migut.J01734, Migut.J01743, Migut.J01751, Migut.J01752, Migut.J01753, Migut.J01766, Migut.J01776, Migut.J01777, Migut.J01794, Migut.J01810, Migut.J01811, Migut.J01812, Migut.J01817, Migut.J01852, Migut.K00013, Migut.K00014, Migut.K00047,
Migut.K00068, Migut.K00070, Migut.K00082, Migut.K00096, Migut.K00098, Migut.K00103, Migut.K00169, Migut.K00176, Migut.K00197, Migut.K00209, Migut.K00212, Migut.K00220, Migut.K00221, Migut.K00237, Migut.K00238, Migut.K00243, Migut.K00245, Migut.K00246, Migut.K00258, Migut.K00265, Migut.K00275, Migut.K00306, Migut.K00319, Migut.K00332, Migut.K00338,
Migut.K00353, Migut.K00359, Migut.K00387, Migut.K00394, Migut.K00397, Migut.K00435, Migut.K00448, Migut.K00450, Migut.K00453, Migut.K00494, Migut.K00510, Migut.K00524, Migut.K00570, Migut.K00574, Migut.K00578, Migut.K00584, Migut.K00614, Migut.K00650, Migut.K00662, Migut.K00667, Migut.K00685, Migut.K00724, Migut.K00728, Migut.K00736, Migut.K00767,
Migut.K00779, Migut.K00782, Migut.K00783, Migut.K00796, Migut.K00805, Migut.K00806, Migut.K00809, Migut.K00837, Migut.K00844, Migut.K00860, Migut.K00862, Migut.K00868, Migut.K00871, Migut.K00873, Migut.K00879, Migut.K00889, Migut.K00911, Migut.K00920, Migut.K00921, Migut.K00928, Migut.K00940, Migut.K00963, Migut.K00996, Migut.K01000, Migut.K01005,
Migut.K01018, Migut.K01028, Migut.K01040, Migut.K01041, Migut.K01079, Migut.K01095, Migut.K01100, Migut.K01108, Migut.K01109, Migut.K01111, Migut.K01117, Migut.K01126, Migut.K01141, Migut.K01147, Migut.K01150, Migut.K01152, Migut.K01153, Migut.K01179, Migut.K01183, Migut.K01196, Migut.K01217, Migut.K01218, Migut.K01222, Migut.K01225, Migut.K01232,
Migut.K01248, Migut.K01255, Migut.K01324, Migut.K01360, Migut.K01374, Migut.K01385, Migut.K01414, Migut.K01443, Migut.K01468, Migut.K01471, Migut.K01474, Migut.K01483, Migut.K01491, Migut.K01509, Migut.K01514, Migut.L00019, Migut.L00053, Migut.L00057, Migut.L00061, Migut.L00065, Migut.L00069, Migut.L00078, Migut.L00080, Migut.L00084, Migut.L00086,
Migut.L00087, Migut.L00106, Migut.L00109, Migut.L00112, Migut.L00168, Migut.L00177, Migut.L00194, Migut.L00208, Migut.L00219, Migut.L00223, Migut.L00232, Migut.L00260, Migut.L00267, Migut.L00282, Migut.L00294, Migut.L00295, Migut.L00296, Migut.L00318, Migut.L00319, Migut.L00322, Migut.L00353, Migut.L00386, Migut.L00387, Migut.L00390, Migut.L00392,
Migut.L00413, Migut.L00420, Migut.L00465, Migut.L00506, Migut.L00514, Migut.L00529, Migut.L00537, Migut.L00545, Migut.L00550, Migut.L00562, Migut.L00576, Migut.L00584, Migut.L00594, Migut.L00595, Migut.L00607, Migut.L00609, Migut.L00641, Migut.L00644, Migut.L00672, Migut.L00673, Migut.L00682, Migut.L00703, Migut.L00704, Migut.L00729, Migut.L00742,
Migut.L00745, Migut.L00746, Migut.L00762, Migut.L00788, Migut.L00843, Migut.L00846, Migut.L00857, Migut.L00859, Migut.L00871, Migut.L00875, Migut.L00895, Migut.L00924, Migut.L00930, Migut.L00933, Migut.L00947, Migut.L00970, Migut.L00974, Migut.L01014, Migut.L01020, Migut.L01060, Migut.L01101, Migut.L01118, Migut.L01125, Migut.L01126, Migut.L01175,
Migut.L01179, Migut.L01234, Migut.L01244, Migut.L01257, Migut.L01271, Migut.L01323, Migut.L01357, Migut.L01365, Migut.L01389, Migut.L01391, Migut.L01397, Migut.L01402, Migut.L01404, Migut.L01417, Migut.L01429, Migut.L01441, Migut.L01463, Migut.L01506, Migut.L01520, Migut.L01525, Migut.L01535, Migut.L01550, Migut.L01560, Migut.L01626, Migut.L01675,
Migut.L01687, Migut.L01709, Migut.L01726, Migut.L01732, Migut.L01761, Migut.L01774, Migut.L01785, Migut.L01802, Migut.L01818, Migut.L01820, Migut.L01831, Migut.L01909, Migut.L01924, Migut.L01927, Migut.L01958, Migut.L02002, Migut.L02025, Migut.L02044, Migut.M00025, Migut.M00030, Migut.M00054, Migut.M00074, Migut.M00081, Migut.M00092, Migut.M00143,
Migut.M00152, Migut.M00181, Migut.M00183, Migut.M00185, Migut.M00197, Migut.M00199, Migut.M00217, Migut.M00231, Migut.M00232, Migut.M00238, Migut.M00245, Migut.M00250, Migut.M00257, Migut.M00291, Migut.M00327, Migut.M00333, Migut.M00338, Migut.M00344, Migut.M00347, Migut.M00370, Migut.M00396, Migut.M00427, Migut.M00428, Migut.M00464, Migut.M00484,
Migut.M00485, Migut.M00495, Migut.M00496, Migut.M00507, Migut.M00514, Migut.M00515, Migut.M00532, Migut.M00539, Migut.M00543, Migut.M00544, Migut.M00551, Migut.M00576, Migut.M00577, Migut.M00601, Migut.M00609, Migut.M00610, Migut.M00613, Migut.M00626, Migut.M00629, Migut.M00634, Migut.M00638, Migut.M00671, Migut.M00681, Migut.M00684, Migut.M00714,
Migut.M00717, Migut.M00720, Migut.M00817, Migut.M00832, Migut.M00841, Migut.M00848, Migut.M00853, Migut.M00862, Migut.M00867, Migut.M00870, Migut.M00888, Migut.M00946, Migut.M00958, Migut.M00973, Migut.M00975, Migut.M00982, Migut.M00988, Migut.M00991, Migut.M01025, Migut.M01030, Migut.M01072, Migut.M01098, Migut.M01109, Migut.M01123, Migut.M01134,
Migut.M01138, Migut.M01141, Migut.M01162, Migut.M01171, Migut.M01183, Migut.M01196, Migut.M01197, Migut.M01200, Migut.M01211, Migut.M01228, Migut.M01265, Migut.M01306, Migut.M01323, Migut.M01326, Migut.M01334, Migut.M01357, Migut.M01359, Migut.M01378, Migut.M01387, Migut.M01390, Migut.M01393, Migut.M01394, Migut.M01407, Migut.M01420, Migut.M01439,
Migut.M01443, Migut.M01453, Migut.M01457, Migut.M01467, Migut.M01476, Migut.M01482, Migut.M01513, Migut.M01521, Migut.M01528, Migut.M01571, Migut.M01575, Migut.M01591, Migut.M01614, Migut.M01633, Migut.M01635, Migut.M01646, Migut.M01662, Migut.M01680, Migut.M01684, Migut.M01687, Migut.M01688, Migut.M01689, Migut.M01701, Migut.M01710, Migut.M01715,
Migut.M01721, Migut.M01740, Migut.M01755, Migut.M01769, Migut.M01775, Migut.M01777, Migut.M01806, Migut.M01823, Migut.M01869, Migut.M01903, Migut.M01906, Migut.M01932, Migut.M01987, Migut.M01993, Migut.M01996, Migut.M01998, Migut.N00002, Migut.N00011, Migut.N00019, Migut.N00037, Migut.N00039, Migut.N00042, Migut.N00062, Migut.N00072, Migut.N00089,
Migut.N00119, Migut.N00120, Migut.N00123, Migut.N00126, Migut.N00135, Migut.N00150, Migut.N00152, Migut.N00171, Migut.N00186, Migut.N00187, Migut.N00207, Migut.N00212, Migut.N00240, Migut.N00263, Migut.N00284, Migut.N00313, Migut.N00317, Migut.N00327, Migut.N00350, Migut.N00359, Migut.N00362, Migut.N00370, Migut.N00371, Migut.N00377, Migut.N00381,
Migut.N00382, Migut.N00415, Migut.N00422, Migut.N00424, Migut.N00428, Migut.N00432, Migut.N00459, Migut.N00463, Migut.N00466, Migut.N00500, Migut.N00507, Migut.N00531, Migut.N00551, Migut.N00557, Migut.N00561, Migut.N00566, Migut.N00584, Migut.N00593, Migut.N00598, Migut.N00603, Migut.N00604, Migut.N00609, Migut.N00634, Migut.N00636, Migut.N00642,
Migut.N00644, Migut.N00651, Migut.N00660, Migut.N00674, Migut.N00689, Migut.N00698, Migut.N00699, Migut.N00707, Migut.N00712, Migut.N00713, Migut.N00717, Migut.N00718, Migut.N00724, Migut.N00729, Migut.N00733, Migut.N00764, Migut.N00768, Migut.N00771, Migut.N00778, Migut.N00825, Migut.N00830, Migut.N00877, Migut.N00892, Migut.N00938, Migut.N00957,
Migut.N00993, Migut.N00995, Migut.N01000, Migut.N01032, Migut.N01068, Migut.N01078, Migut.N01083, Migut.N01085, Migut.N01095, Migut.N01099, Migut.N01124, Migut.N01137, Migut.N01140, Migut.N01144, Migut.N01161, Migut.N01183, Migut.N01196, Migut.N01212, Migut.N01213, Migut.N01215, Migut.N01216, Migut.N01234, Migut.N01239, Migut.N01241, Migut.N01242,
Migut.N01248, Migut.N01280, Migut.N01287, Migut.N01294, Migut.N01308, Migut.N01319, Migut.N01323, Migut.N01334, Migut.N01344, Migut.N01349, Migut.N01351, Migut.N01352, Migut.N01353, Migut.N01372, Migut.N01395, Migut.N01417, Migut.N01455, Migut.N01469, Migut.N01488, Migut.N01509, Migut.N01512, Migut.N01574, Migut.N01588, Migut.N01617, Migut.N01633,
Migut.N01640, Migut.N01641, Migut.N01647, Migut.N01658, Migut.N01687, Migut.N01688, Migut.N01696, Migut.N01719, Migut.N01750, Migut.N01753, Migut.N01758, Migut.N01778, Migut.N01801, Migut.N01804, Migut.N01808, Migut.N01823, Migut.N01835, Migut.N01865, Migut.N01890, Migut.N01898, Migut.N01917, Migut.N01928, Migut.N01929, Migut.N01931, Migut.N01933,
Migut.N01934, Migut.N01947, Migut.N01950, Migut.N01975, Migut.N01978, Migut.N01988, Migut.N01990, Migut.N01999, Migut.N02000, Migut.N02040, Migut.N02042, Migut.N02060, Migut.N02068, Migut.N02099, Migut.N02131, Migut.N02146, Migut.N02147, Migut.N02148, Migut.N02165, Migut.N02232, Migut.N02233, Migut.N02246, Migut.N02272, Migut.N02286, Migut.N02288,
Migut.N02289, Migut.N02335, Migut.N02343, Migut.N02349, Migut.N02356, Migut.N02373, Migut.N02395, Migut.N02407, Migut.N02411, Migut.N02414, Migut.N02425, Migut.N02431, Migut.N02443, Migut.N02453, Migut.N02454, Migut.N02466, Migut.N02486, Migut.N02489, Migut.N02536, Migut.N02544, Migut.N02571, Migut.N02573, Migut.N02582, Migut.N02616, Migut.N02624,
Migut.N02646, Migut.N02651, Migut.N02657, Migut.N02660, Migut.N02680, Migut.N02681, Migut.N02684, Migut.N02686, Migut.N02687, Migut.N02708, Migut.N02717, Migut.N02746, Migut.N02747, Migut.N02757, Migut.N02758, Migut.N02759, Migut.N02762, Migut.N02781, Migut.N02797, Migut.N02808, Migut.N02820, Migut.N02830, Migut.N02836, Migut.N02839, Migut.N02851,
Migut.N02860, Migut.N02862, Migut.N02878, Migut.N02893, Migut.N02918, Migut.N02936, Migut.N02940, Migut.N02943, Migut.N02964, Migut.N02973, Migut.N03002, Migut.N03003, Migut.N03010, Migut.N03031, Migut.N03038, Migut.N03050, Migut.N03073, Migut.N03083, Migut.N03097, Migut.N03101, Migut.N03102, Migut.N03118, Migut.N03139, Migut.N03141, Migut.N03193,
Migut.N03196, Migut.N03204, Migut.N03229, Migut.N03242, Migut.N03247, Migut.N03257, Migut.N03273, Migut.N03285, Migut.N03290, Migut.N03316, Migut.N03329, Migut.N03360, Migut.N03361, Migut.N03367, Migut.O00008, Migut.O00077, Migut.O00104, Migut.O00163, Migut.O00171, Migut.O00198, Migut.O00201, Migut.O00203, Migut.O00205, Migut.O00215, Migut.O00243,
Migut.O00251, Migut.O00273, Migut.O00274, Migut.O00279, Migut.O00286, Migut.O00287, Migut.O00301, Migut.O00335, Migut.O00340, Migut.O00344, Migut.O00372, Migut.O00388, Migut.O00397, Migut.O00399, Migut.O00414, Migut.O00447, Migut.O00451, Migut.O00490, Migut.O00494, Migut.O00519, Migut.O00538, Migut.O00540, Migut.O00541, Migut.O00572, Migut.O00589,
Migut.O00593, Migut.O00611, Migut.O00619, Migut.O00626, Migut.O00627, Migut.O00639, Migut.O00649, Migut.O00654, Migut.O00656, Migut.O00663, Migut.O00667, Migut.O00671, Migut.O00673, Migut.O00675, Migut.O00676, Migut.O00680, Migut.O00690, Migut.O00692, Migut.O00698, Migut.O00701, Migut.O00710, Migut.O00711, Migut.O00712, Migut.O00716, Migut.O00723,
Migut.O00744, Migut.O00762, Migut.O00767, Migut.O00775, Migut.O00780, Migut.O00787, Migut.O00792, Migut.O00805, Migut.O00807, Migut.O00815, Migut.O00817, Migut.O00823, Migut.O00840, Migut.O00844, Migut.O00868, Migut.O00878, Migut.O00894, Migut.O00899, Migut.O00912, Migut.O00934, Migut.O00940, Migut.O00941, Migut.O00958, Migut.O00963, Migut.O00965,
Migut.O00974
